Keap1
Organism: Mus musculus (translated from human by orthology)
Identifier: Q9Z2X8
Protein name: Kelch-like ECH-associated protein 1

Regulation collected from pathway and interaction resources:
1. Nfe2l2 (Nuclear factor erythroid 2-related factor 2) inhibits Keap1 [BioGRID, DOMINO, ELM, HINT, HPRD, IntAct, KEGG, Lit-BM-17, SPIKE, Wang; PMID 11909699, 14585973, 15985429, 16006525, 18757741, 20463144, 20486933, 23066931, 23645672, 23722832, 23857982, 24130096, 24512214, 26536456, 27091842, 28533375, 28939422, 29423025, 30122040, 30465941, 30576774, 30793592, 31941496, 32057361, 32159343, 34815381, 34894983, 35380342, 36038548, 36165926, 36333711, 36507835, 36657316, 36989811, 37800948, 16888629, 14517290, 15475350, 15572695, 15601839, 17015834, 19706542, 20599909, 21262351, 21383067, 22215675, 22302998, 22331464, 23727018, 23986495, 24322982, 25582950, 28638054, 29033244, 29792731, 30383469, 30473361, 30692632, 31169361, 31262713, 31851823, 32911434, 33065433, 33683866, 34526658, 34591642, 35088844, 36965071, 37187359, 11439354, 9887101, 21988832, 25684205, 35512704, 39009827, 12145307, 16449638, 16790436, 17462537, 17822677, 18387606, 18417180, 19920073, 20027226, 20421418, 20484052, 22245129, 22448038, 22558124, 23382044, 24011591, 24704364, 25628777, 26078718, 27212020, 28186440]
2. Sqstm1 (Sequestosome-1) inhibits Keap1 [BioGRID, HINT, HuRI, InnateDB, IntAct, Lit-BM-17, NRF2ome; PMID 21482715, 23117207, 23242280, 23795962, 32075457, 33397898, 33603948, 19615732, 20173742, 20378532, 20421418, 20452972, 20562859, 24011591, 25910212, 28380357, 31169361, 34591642, 25416956, 32296183, 39009827, 20495340, 24322982, 25939382, 26043024, 27631370]
3. Dpp3 (Dipeptidyl peptidase 3) inhibits Keap1 [HINT, HuRI, IntAct, SIGNOR; PMID 19615732, 33961781, 34591642, 21516116, 25416956, 32296183, 35278345]
4. Ptma (Prothymosin alpha) inhibits Keap1 [HINT, HuRI, IntAct, Lit-BM-17, NRF2ome; PMID 23318954, 25582950, 25416956, 32296183, 15657435]
5. Pgam5 (Serine/threonine-protein phosphatase PGAM5, mitochondrial) acts on Keap1 [HINT, NRF2ome; PMID 19615732, 34591642, 17046835]
6. Hsp90ab1 (Heat shock protein HSP 90-beta) inhibits Keap1 [Lit-BM-17, NRF2ome; PMID 26517842, 20864537]
7. Bap1 (Ubiquitin carboxyl-terminal hydrolase BAP1) activates Keap1 [SIGNOR; PMID 35052618]
8. Cand1 (Cullin-associated NEDD8-dissociated protein 1) acts on Keap1 [NRF2ome; PMID 16449638]
9. Csnk2a1 (Casein kinase II subunit alpha) inhibits Keap1 [HuRI, NRF2ome; PMID 20864537]
10. Prkce (Protein kinase C epsilon type) acts on Keap1 [PhosphoSite, Sparser, iPTMnet; PMID 24127568]
11. Prkcg (Protein kinase C gamma type) inhibits Keap1 [SPIKE; PMID 12198130]
12. Ptgs2 (Prostaglandin G/H synthase 2) inhibits Keap1 [NRF2ome; PMID 15917255]
13. Phosphorylation at Ser599 by Prkce [PhosphoSite, Sparser; PMID 24127568]
14. Phosphorylation at Ser602 by Prkce [PhosphoSite, Sparser; PMID 24127568]
15. Binding partners, no direction known: Actb [Adhesome, Wang; PMID 14764898]; Amer1 [ELM, HINT; PMID 22215675, 17510365]; Bptf [ELM, HPRD, Lit-BM-17, SPIKE; PMID 23892546, 15379550]; Etf1 [HINT, HPRD, HuRI, IntAct, SPIKE; PMID 19615732, 16189514, 25416956, 32296183]; Fam117b [HINT, HuRI, IntAct; PMID 36719368, 25416956, 32296183]; Gabarapl1 [SPIKE; PMID 20562859]; Gabarapl2 [SPIKE; PMID 20562859]; Hsp90aa1 [HINT, Lit-BM-17; PMID 26517842, 35088844, 24127568]; Keap1 [BioGRID, HINT, InnateDB; PMID 30323285, 15983046, 17254749, 20599909, 23647822, 23722832, 24504667, 28315327, 29927029, 31682434, 31851823, 32292559, 32435379, 32814905, 33337880, 33683866, 35108001, 35306364, 37917529]; Klhl2 [HINT, HuRI, IntAct; PMID 30190310, 33961781, 32296183]; Klhl3 [HINT, IntAct; PMID 33961781, 32296183]; Lsm3 [HuRI, IntAct; PMID 25416956, 32296183]; Mad2l1 [HINT, HuRI, IntAct; PMID 19615732, 25416956, 31515488, 32296183]; Map1lc3a [SPIKE; PMID 20562859]; Map1lc3b [SPIKE; PMID 20562859]; Mcmbp [HINT, HuRI; PMID 19615732]; Nfe2l1 [HINT, IntAct, Lit-BM-17; PMID 21262351, 35044719, 21988832, 16687406, 24127568]; Niban2 [HINT, IntAct; PMID 19615732, 31262713]; Palb2 [HINT, HuRI, IntAct; PMID 22331464, 26649820, 33961781, 34591612, 32296183]; Prkag1 [HuRI, IntAct; PMID 25416956, 32296183]; Rela [HINT, InnateDB, Lit-BM-17; PMID 21262351, 21988832]; Tent5a [HPRD, SPIKE; PMID 15231748, 16713569]; Tsc22d4 [HINT, IntAct, Lit-BM-17; PMID 19615732, 33961781, 21988832, 23382044, 26186194]; Wdr83 [HuRI, IntAct; PMID 25416956, 31515488, 32296183]